External stimuli response > temperature > heat response
Glycine max, MapMan bin assignment (PLAZA 5.0)

Identifier: 26.4.2
Parent bin: External stimuli response > temperature
Child terms with annotated genes: External stimuli response > temperature > heat response > transcriptional regulator (HsfA1) (5); External stimuli response > temperature > heat response > monogalactosyldiacylglycerol lipase (HIL1) (2); External stimuli response > temperature > heat response > cytosolic chaperone (Hsp101) (2); External stimuli response > temperature > heat response > organellar chaperone (Clp-p/Clp-m) (5)

External stimuli response > temperature > heat response > transcriptional regulator (HsfA1) (5):
HSF-02 HSF-04 HSF-17 HSF-33 HSF-24

External stimuli response > temperature > heat response > monogalactosyldiacylglycerol lipase (HIL1) (2):
LOC100789825, LOC100777995

External stimuli response > temperature > heat response > cytosolic chaperone (Hsp101) (2):
LOC100797673, SB100

External stimuli response > temperature > heat response > organellar chaperone (Clp-p/Clp-m) (5):
- LOC100782242 (chaperone protein ClpB4, mitochondrial)
- LOC100816840 (chaperone protein ClpB3, chloroplastic)
- LOC100785346 (chaperone protein ClpB3, chloroplastic)
- LOC100795662 (chaperone protein ClpB3, chloroplastic)
- LOC100801296 (chaperone protein ClpB3, chloroplastic)
